# Cell wall organisation

Organism: Oryza sativa ssp. japonica
Source: MapMan bin assignment (PLAZA 5.0)

Cell wall organisation > cellulose (47):
- LOC4347451 (chitinase-like protein 1)
- LOC4337958 (probable cellulose synthase A catalytic subunit 1 [UDP-forming])
- LOC4344147 (probable glycosyltransferase STELLO1)
- LOC4336536 (COBRA-like protein 7)
- LOC4344993 (uncharacterized membrane protein At1g16860)
- LOC4333115 (COBRA-like protein 2)
- LOC4332724 (endoglucanase 9-like)
- LOC4343049 (probable cellulose synthase A catalytic subunit 3 [UDP-forming])
- LOC4334710 (probable cellulose synthase A catalytic subunit 5 [UDP-forming])
- LOC4328037 (protein KINESIN LIGHT CHAIN-RELATED 1)
- LOC4324641 (endoglucanase 1-like)
- LOC4344465 (protein TRACHEARY ELEMENT DIFFERENTIATION-RELATED 7A)
- OJ1081_B12.117
- LOC4341879 (COBRA-like protein 10)
- LOC4340531 (protein CELLULOSE SYNTHASE INTERACTIVE 1)
- LOC4340679 (endoglucanase 17-like)
- LOC4342699 (probable cellulose synthase A catalytic subunit 8 [UDP-forming])
- LOC4330637 (endoglucanase 6-like)
- LOC4334515 (probable cellulose synthase A catalytic subunit 2 [UDP-forming])
- LOC4324643 (endoglucanase 2-like)
- LOC4334029 (endoglucanase 10-like)
- LOC4330477 (protein KINESIN LIGHT CHAIN-RELATED 2)
- LOC4337491 (uncharacterized LOC4337491)
- LOC4342850 (probable cellulose synthase A catalytic subunit 6 [UDP-forming])
- LOC4347093 (cellulose synthase A catalytic subunit 9 [UDP-forming]-like)
- LOC4335868 (uncharacterized LOC4335868)
- LOC4336918 (uncharacterized membrane protein At1g16860)
- LOC4338100 (endoglucanase 15-like)
- LOC4324625 (cellulose synthase A catalytic subunit 4 [UDP-forming]-like)
- LOC4343845 (COBRA-like protein 6)
- LOC4348853 (cellulose synthase A catalytic subunit 7 [UDP-forming]-like)
- LOC4334147 (COBRA-like protein 3)
- LOC107276400 (putative cellulose synthase A catalytic subunit 11 [UDP-forming])
- LOC4349011 (COBRA-like protein 4)
- LOC4344368 (COBRA-like protein 7)
- LOC9268931 (protein TRACHEARY ELEMENT DIFFERENTIATION-RELATED 7)
- LOC4336284 (endoglucanase 12-like)
- LOC4333114 (COBRA-like protein 5)
- LOC4338682 (probable glycosyltransferase STELLO2)
- KIN4A (kinesin-like protein KIN-4A)
- LOC4327286 (endoglucanase 3-like)
- LOC4337384 (endoglucanase 13-like)
- LOC9267134 (protein CELLULOSE SYNTHASE INTERACTIVE 3)
- LOC4343844 (COBRA-like protein 1)
- LOC4338658 (COBRA-like protein 3)
- LOC4335944 (endoglucanase 11)
- LOC4324283 (glycosyltransferase-like KOBITO 1)

Cell wall organisation > Casparian strip formation (9):
LOC4330950, LOC107276713, LOC4345070, LOC107275435, LOC4336050, LOC107275846, LOC9269616, LOC9272689, LOC107276110

Cell wall organisation > hemicellulose (141):
- LOC107275619 (alpha-L-fucosidase 2)
- LOC107276327 (putative mixed-linked glucan synthase 1)
- LOC4340468 (galactoside 2-alpha-L-fucosyltransferase)
- LOC4325976 (alpha-xylosidase 1)
- LOC4337665 (probable glucuronosyltransferase Os05g0123100)
- IRX9L (probable glucuronosyltransferase Os01g0675500)
- LOC4349615 (mannan endo-1,4-beta-mannosidase 7-like)
- LOC4348359 (cellulose synthase-like protein H1)
- LOC107276043 (putative mannan endo-1,4-beta-mannosidase 5)
- LOC4341851 (probable beta-1,3-galactosyltransferase 2)
- LOC4326078 (beta-1,2-xylosyltransferease XAX1-like)
- LOC4344394 (probable glucuronosyltransferase Os07g0694400)
- LOC4343749 (GDSL esterase/lipase ACHE)
- LOC4332572 (probable galacturonosyltransferase-like 7)
- LOC9271451 (putative UDP-glucuronate:xylan alpha-glucuronosyltransferase 3)
- LOC4347268 (probable fucosyltransferase 7)
- LOC4327243 (probable glucuronosyltransferase Os01g0926700)
- LOC4330839 (putative mannan endo-1,4-beta-mannosidase 9)
- LOC4339283 (probable xyloglucan glycosyltransferase 7)
- LOC4338859 (probable beta-1,3-galactosyltransferase 8)
- LOC4331764 (probable glucomannan 4-beta-mannosyltransferase 4)
- LOC4326670 (protein REDUCED WALL ACETYLATION 3)
- LOC4340863 (mannan endo-1,4-beta-mannosidase 6-like)
- LOC4350696 (probable glycosyltransferase 6)
- LOC4349505 (cellulose synthase-like protein D1)
- LOC4340466 (fucosyltransferase 2)
- LOC4344520 (beta-1,6-galactosyltransferase GALT31A)
- LOC4344105 (probable galacturonosyltransferase-like 4)
- LOC4327860 (mannan endo-1,4-beta-mannosidase 1-like)
- LOC4324837 (uncharacterized LOC4324837)
- LOC4332508 (protein trichome birefringence-like 28)
- LOC4330826 (galactoside 2-alpha-L-fucosyltransferase)
- LOC4335860 (cellulose synthase-like protein H2)
- LOC4340465 (probable fucosyltransferase 8)
- OsCslH3
- LOC9271833 (cellulose synthase-like protein D3)
- LOC4327240 (probable glucuronosyltransferase Os01g0926400)
- LOC4330821 (probable fucosyltransferase 8)
- LOC4338054 (probable beta-1,3-galactosyltransferase 12)
- LOC4345095 (probable xyloglucan glycosyltransferase 3)
- LOC4340595 (xyloglucan O-acetyltransferase 2)
- LOC4334258 (probable xyloglucan glycosyltransferase 9)
- LOC4329712 (beta-1,3-galactosyltransferase 7)
- LOC4334653 (mannan endo-1,4-beta-mannosidase 4-like)
- LOC4336343 (sialyltransferase-like protein 3)
- LOC4351254 (xylan O-acetyltransferase 3-like)
- LOC4349545 (protein trichome birefringence-like 28)
- LOC4332966 (probable glucomannan 4-beta-mannosyltransferase 5)
- LOC4340469 (galactoside 2-alpha-L-fucosyltransferase)
- LOC4348270 (probable glucuronosyltransferase Os10g0205300)
- LOC4332564 (probable xyloglucan 6-xylosyltransferase 1)
- LOC4332883 (probable galacturonosyltransferase-like 4)
- LOC4351745 (glucuronoxylan 4-O-methyltransferase 1)
- LOC4347118 (probable xyloglucan glycosyltransferase 2)
- LOC4352047 (uncharacterized LOC4352047)
- LOC4347925 (glucomannan 4-beta-mannosyltransferase 1-like)
- LOC4334573 (protein trichome birefringence-like 34)
- LOC4338512 (protein trichome birefringence-like 28)
- LOC107276715 (fucosyltransferase 2)
- LOC4327430 (xylan O-acetyltransferase 1-like)
- LOC4343230 (probable xyloglucan endotransglucosylase/hydrolase protein 32)
- LOC4334575 (protein trichome birefringence-like 33)
- LOC9269470 (protein ALTERED XYLOGLUCAN 9)
- LOC4331598 (xyloglucan galactosyltransferase KATAMARI1 homolog)
- LOC4334894 (probable glucuronosyltransferase Os04g0103100)
- LOC4325058 (sialyltransferase-like protein 1)
- LOC4333697 (endo-1,4-beta-xylanase 1)
- LOC4340182 (probable beta-1,3-galactosyltransferase 14)
- LOC4340467 (galactoside 2-alpha-L-fucosyltransferase)
- LOC4344387 (protein trichome birefringence-like 28)
- LOC4343748 (GDSL esterase/lipase ACHE)
- LOC4326178 (mannan endo-1,4-beta-mannosidase 2)
- LOC4335987 (probable fucosyltransferase 7)
- LOC4343553 (mixed-linked glucan synthase 2-like)
- LOC4343552 (probable mixed-linked glucan synthase 8)
- LOC9267972 (beta-1,2-xylosyltransferease XAX1-like)
- Os02g0763800
- LOC4324777 (beta-galactosidase 3-like)
- LOC4335986 (probable fucosyltransferase 7)
- LOC4333312 (probable beta-1,3-galactosyltransferase 2)
- LOC4340464 (galactoside 2-alpha-L-fucosyltransferase)
- LOC107276619 (fucosyltransferase 6)
- LOC4346908 (xyloglucan O-acetyltransferase 2)
- LOC4325689 (endo-1,4-beta-xylanase 3)
- LOC107276157 (xyloglucan endotransglucosylase/hydrolase protein 31)
- LOC4327242 (probable glucuronosyltransferase Os01g0926600)
- LOC4328585 (glucomannan 4-beta-mannosyltransferase 1-like)
- LOC4347473 (protein MANNAN SYNTHESIS-RELATED 1)
- LOC4329539 (probable glycosyltransferase 2)
- LOC4349561 (xylan O-acetyltransferase 12-like)
- XAT2 (Alpha-1,3-arabinosyltransferase XAT2)
- LOC4332485 (probable glucuronosyltransferase Os03g0287800)
- LOC4333715 (probable galacturonosyltransferase-like 1)
- LOC4325690 (endo-1,4-beta-xylanase 1)
- LOC4329660 (UDP-glucuronate:xylan alpha-glucuronosyltransferase 1)
- LOC4330824 (probable fucosyltransferase 8)
- LOC4330569 (probable glycosyltransferase 7)
- LOC9271764 (beta-arabinofuranosyltransferase RAY1)
- LOC4335711 (probable glucuronosyltransferase Os04g0398600)
- LOC9266557 (mannan endo-1,4-beta-mannosidase 3-like)
- LOC9269523 (probable glucuronosyltransferase Os02g0520750)
- LOC4336729 (xyloglucan galactosyltransferase XLT2)
- LOC4344719 (probable mixed-linked glucan synthase 6)
- LOC4332599 (probable glycosyltransferase 4)
- LOC4331334 (probable glucuronosyltransferase Os03g0107900)
- LOC4340956 (xyloglucan galactosyltransferase XLT2)
- LOC4343146 (endo-1,4-beta-xylanase 1)
- LOC4330672 (probable galacturonosyltransferase-like 9)
- LOC4329203 (beta-1,2-xylosyltransferease XAX1-like)
- LOC4340570 (probable glucomannan 4-beta-mannosyltransferase 3)
- LOC4343555 (probable mixed-linked glucan synthase 3)
- LOC4329001 (galactoside 2-alpha-L-fucosyltransferase)
- LOC4336486 (probable galacturonosyltransferase-like 3)
- LOC107275797 (putative xyloglucan glycosyltransferase 10)
- Os01g0877400
- Os02g0744650
- LOC9269659 (probable glycosyltransferase 5)
- LOC107278339 (probable glucuronosyltransferase Os01g0157700)
- LOC107276048 (cellulose synthase-like protein D4)
- LOC4338521 (probable xylan O-acetyltransferase 9)
- LOC4332503 (probable xylan O-acetyltransferase 8)
- LOC4341571 (probable glucomannan 4-beta-mannosyltransferase 9)
- LOC4352919 (beta-glucuronosyltransferase GlcAT14A)
- LOC4345303 (probable fucosyltransferase 8)
- LOC4324841 (UDP-glucuronate:xylan alpha-glucuronosyltransferase 1)
- LOC9269624 (alpha-L-fucosidase 2)
- LOC4330827 (galactoside 2-alpha-L-fucosyltransferase)
- LOC4347234 (beta-1,3-galactosyltransferase 7)
- LOC4339732 (protein REDUCED WALL ACETYLATION 3)
- LOC4339070 (protein trichome birefringence-like 28)
- LOC4348204 (probable glucuronosyltransferase GUT1)
- LOC9271116 (mannan endo-1,4-beta-mannosidase 8)
- LOC4351508 (probable glycosyltransferase 3)
- LOC4340943 (cellulose synthase-like protein D5)
- LOC4339895 (cellulose synthase-like protein D2)
- LOC4332646 (protein REDUCED WALL ACETYLATION 1)
- LOC4351518 (sialyltransferase-like protein 2)
- LOC4333275 (alpha-1,3-arabinosyltransferase XAT3-like)
- LOC4351267 (xylan O-acetyltransferase 13-like)
- LOC4339589 (probable glucuronosyltransferase Os05g0559600)
- LOC4341180 (protein trichome birefringence-like 24)

Cell wall organisation > pectin (116):
LOC4349640, LOC4344020, LOC4349982, LOC4351129, LOC4336972, LOC4348800, LOC4328714, LOC4336707, LOC4339603, LOC4339416, LOC4340103, LOC107276370, LOC9268769, Os01g0234499, LOC4330443, Os05g0386900, LOC4330501, LOC4349687, LOC4340914, LOC4347718, LOC4351402, LOC4344960, LOC4332569, LOC4342609, LOC4351057,
LOC4344142, LOC4344369, LOC4332727, LOC4336041, LOC4325464, LOC4347136, LOC4329045, LOC4351401, LOC4346754, Os09g0531800, LOC107276717, LOC4327711, LOC4326549, LOC4335918, LOC4340767, LOC4343861, LOC4344307, LOC4325861, LOC4348595, LOC4343632, LOC4331730, LOC107276962, LOC4324955, LOC4351177, LOC4340099,
LOC4340380, LOC4351490, LOC4339356, LOC4332308, LOC107275720, LOC4347918, LOC4349771, LOC4351779, LOC9268011, LOC4326573, LOC9270707, LOC4349316, LOC4324842, LOC4334925, LOC4347671, LOC4352536, LOC4328745, LOC4326603, LOC4341563, LOC4327285, LOC9266387, LOC4324191, LOC4351130, LOC4328364, LOC4351103,
LOC4330938, LOC4336609, LOC4332625, LOC4346248, LOC107276997, LOC4338538, LOC4327282, LOC4336890, LOC4345722, LOC4344268, LOC4333049, LOC4327273, LOC4341389, LOC107275991, LOC4335013, LOC4326722, LOC4345723, Os12g0129350, LOC4338309, Os11g0291000, LOC4348337, LOC4352110, LOC4345440, LOC4348589, LOC4332719,
LOC4332289, LOC4324923, LOC4339457, LOC4336485, Os03g0320100, LOC4349683, LOC4323906, LOC4327808, LOC4337170, LOC4337166, LOC4330591, LOC4350319, LOC4330750, LOC4341358, LOC4350320, LOC4324296

Cell wall organisation > cell wall proteins (101):
LOC4331668 LOC4342086 LOC4335222 LOC4328971 LOC107277540 LOC9267660 LOC107277053 LOC9272001 LOC4352446 LOC4339156 LOC107276423 LOC107275617 LOC9272120 LOC4334481 LOC4324060 LOC4345458 LOC4342643 LOC4326981 LOC4329121 LOC4326536 LOC4346331 LOC107276467 LOC107276660 LOC4334399 LOC107275810
LOC4325180 LOC4342645 LOC4337979 LOC4334401 LOC4325021 LOC9269361 LOC4342453 LOC4332695 LOC4327568 LOC4339010 LOC9270363 LOC4342534 LOC107276428 LOC4331665 LOC4340286 LOC4331916 LOC4330706 LOC4341720 LOC4336730 LOC4327218 LOC4331484 LOC4334413 LOC4346499 LOC4334811 LOC4334367
LOC4328967 LOC4341549 LOC4326385 LOC107276362 LOC4326290 LOC4343755 LOC4332961 LOC4334606 LOC4348718 LOC4337901 LOC4333340 LOC4342529 LOC4336776 LOC4347365 LOC4326326 LOC4331888 LOC4336128 LOC4345960 LOC4334368 LOC4345902 LOC4339617 LOC4331666 LOC4344592 LOC4342656 LOC4325349
LOC4333168 LOC4331667 LOC4332763 LOC4331741 LOC4343213 LOC4331516 LOC4328242 LOC9269038 LOC9270480 LOC4345261 LOC4338279 LOC4330588 LOC4327217 LOC4329299 LOC4342528 LOC4327395 LOC4343965 LOC4351053 LOC107276948 LOC107276661 LOC4352454 LOC4349265 LOC4334484 LOC4328966 LOC4338278
LOC4333524

Cell wall organisation > cell wall hydroxycinnamic acids (2):
- LOC4326375 (aldehyde dehydrogenase family 2 member C4)
- LOC4326376 (aldehyde dehydrogenase family 2 member C4)

Cell wall organisation > lignin (48):
LOC4327909, LOC4339001, LOC4327500, LOC4336388, LOC4332400, LOC4329959, LOC4345934, LOC4332675, HCT1, LOC4331992, OsCCR11, LOC4331085, LOC4347397, LOC4349045, LOC4325127, LOC4345936, LOC4325129, LOC4327501, LOC4349097, LOC4331103, LOC4340240, LOC4328684, LOC4339188, LOC4339003, LOC4336391,
LOC4330110, LOC4345935, LOC4338283, LOC4349046, LOC4331101, LOC4339004, LOC4347074, LOC4345047, LOC4346438, LOC4326874, LOC4328552, LOC4325160, LOC4337244, LOC4345689, LOC4347838, LOC4344702, LOC4337739, LOC4345156, LOC9270922, LOC4327908, LOC4328509, LOC4335846, LOC4330990

Cell wall organisation > callose (11):
LOC4332097, LOC4331485, LOC4327807, LOC4331423, LOC4325131, LOC4339903, LOC4343350, LOC4325900, LOC9271759, LOC4340315, LOC4343706

Cell wall organisation > sporopollenin (15):
- LOC9267647 (4-coumarate--CoA ligase-like 9)
- LOC4348937 (type III polyketide synthase A)
- LOC4325988 (tetraketide alpha-pyrone reductase 2)
- LOC4337923 (uncharacterized LOC4337923)
- LOC4341486 (ABC transporter G family member 26)
- LOC9272494 (transcription factor MYB80-like)
- LOC4350628 (uncharacterized LOC4350628)
- LOC4331746 (fatty acyl-CoA reductase 2)
- LOC4347213 (PHD finger protein PERSISTENT TAPETAL CELL 1-like)
- LOC4331756 (cytochrome P450 704B1)
- LOC107275260 (tetraketide alpha-pyrone reductase 1)
- LOC4343009 (type III polyketide synthase B)
- LOC4344594 (cytochrome P450 703A2-like)
- LOC4334634 (protein DEFECTIVE IN EXINE FORMATION 1)
- LOC4346033 (tetraketide alpha-pyrone reductase 1)

Cell wall organisation > cutin and suberin (49):
- LOC4340016 (probable lysophospholipase BODYGUARD 3)
- LOC4347887 (putative fatty acyl-CoA reductase 7)
- CFL1 (Protein CURLY FLAG LEAF 1)
- LOC4324826 (glycerol-3-phosphate 2-O-acyltransferase 6)
- LOC4329992 (GDSL esterase/lipase At5g33370)
- LOC4335759 (cytochrome P450 77A4)
- LOC4350569 (omega-hydroxypalmitate O-feruloyl transferase)
- LOC4346301 (fatty acyl-CoA reductase 1)
- LOC4330012 (very-long-chain aldehyde decarbonylase GL1-4-like)
- LOC4324825 (cytochrome P450 86A1)
- LOC4348869 (very-long-chain aldehyde decarbonylase GL1-5-like)
- LOC4348993 (ABC transporter G family member 11)
- LOC4335562 (fatty acyl-CoA reductase 1)
- LOC4339567 (wax ester synthase/diacylglycerol acyltransferase 11)
- LOC4330160 (cytochrome b5)
- LOC4349215 (probable lysophospholipase BODYGUARD 3)
- LOC4339153 (NADH--cytochrome b5 reductase 1)
- LOC4337583 (cytochrome b5-like)
- LOC4323846 (cytochrome b5-like)
- LOC4348947 (cytochrome P450 86B1)
- LOC9266238 (omega-hydroxypalmitate O-feruloyl transferase)
- LOC4325603 (wax ester synthase/diacylglycerol acyltransferase 11)
- LOC4338133 (ABC transporter G family member 12)
- LOC4351805 (uncharacterized LOC4351805)
- LOC4336468 (ABC transporter G family member 11)
- LOC4348826 (GDSL esterase/lipase At5g33370)
- LOC4335559 (fatty acyl-CoA reductase 1)
- LOC4328496 (very-long-chain aldehyde decarbonylase GL1-2-like)
- LOC4349127 (cytochrome b5)
- LOC4330250 (cytochrome P450 86A2)
- LOC4336348 (GDSL esterase/lipase LTL1)
- LOC4328653 (ethylene-responsive transcription factor WIN1)
- LOC4331117 (very-long-chain aldehyde decarbonylase GL1-6-like)
- LOC4344329 (probable lysophospholipase BODYGUARD 4)
- LOC4331137 (GDSL esterase/lipase At5g33370)
- LOC4346354 (GDSL esterase/lipase At5g33370)
- LOC4347115 (very-long-chain aldehyde decarbonylase GL1-1)
- LOC4324391 (wax ester synthase/diacylglycerol acyltransferase 11)
- LOC4341702 (very-long-chain aldehyde decarbonylase GL1-3-like)
- LOC4325602 (wax ester synthase/diacylglycerol acyltransferase 11)
- LOC4338997 (glycerol-3-phosphate acyltransferase 5)
- LOC4336648 (cytochrome P450 86A8)
- LOC4327480 (NADH--cytochrome b5 reductase 1)
- LOC4346142 (non-specific lipid transfer protein GPI-anchored 1)
- LOC9267826 (fatty acyl-CoA reductase 1)
- LOC4345513 (protein HOTHEAD)
- LOC4341466 (ethylene-responsive transcription factor WIN1)
- LOC4323865 (ABC transporter G family member 31-like)
- LOC4346864 (protein HOTHEAD)

Identifier: 21
Child terms with annotated genes: Cell wall organisation > cellulose (47); Cell wall organisation > Casparian strip formation (9); Cell wall organisation > hemicellulose (141); Cell wall organisation > pectin (116); Cell wall organisation > cell wall proteins (101); Cell wall organisation > cell wall hydroxycinnamic acids (2); Cell wall organisation > lignin (48); Cell wall organisation > callose (11); Cell wall organisation > sporopollenin (15); Cell wall organisation > cutin and suberin (49)
